Pyridoxal phosphate biosynthesis in Neokomagataea tanensis AH13 NBRC 106556

Genome GCF_006542335.1 (Alphaproteobacteria); 5 of 8 orthologous groups present.

- PdxB, 4-phosphoerythronate dehydrogenase (COG1052; EC 1.1.1.290): D5366_RS03890 (WP_141492373.1, 310 aa)
  4-phospho-D-erythronate + NAD(+) = (R)-3-hydroxy-2-oxo-4-phosphooxybutanoate + NADH + H(+)
- dxs, Deoxyxylulose-5-phosphate synthase (COG1154; EC 2.2.1.7): D5366_RS00860 (WP_141491889.1, 661 aa)
  D-glyceraldehyde 3-phosphate + pyruvate + H(+) = 1-deoxy-D-xylulose 5-phosphate + CO2
- pdxA, 4-hydroxy-L-threonine phosphate dehydrogenase PdxA (COG1995; EC 1.1.1.262): D5366_RS10425 (WP_141493584.1, 333 aa)
  4-(phosphooxy)-L-threonine + NAD(+) = 3-amino-2-oxopropyl phosphate + CO2 + NADH
- pdxJ, Pyridoxine 5'-phosphate synthase PdxJ (COG0854; EC 2.6.99.2): D5366_RS10430 (WP_141493585.1, 237 aa)
  3-amino-2-oxopropyl phosphate + 1-deoxy-D-xylulose 5-phosphate = pyridoxine 5'-phosphate + phosphate + 2 H2O + H(+)
- pdxH, Pyridoxine/pyridoxamine 5'-phosphate oxidase (COG0259; EC 1.4.3.5): D5366_RS09475 (WP_141493306.1, 202 aa)
  (1) pyridoxamine 5'-phosphate + O2 + H2O = pyridoxal 5'-phosphate + H2O2 + NH4(+). (2) pyridoxine 5'-phosphate + O2 = pyridoxal 5'-phosphate + H2O2
Not found in this genome: pdxK (COG2240), SNZ1 (COG0214), SNZ2 (COG0311)
